Coenzyme A biosynthesis in Clostridium tepidiprofundi DSM 19306

Class: Cofactor biosynthesis. Proteins placed by automatic annotation (unreviewed entries).

Sub-pathway: CoA from (R)-pantothenate
Step 1 of 5: pantothenate kinase (EC 2.7.1.33). Genes: coaX (CLTEP_17170, A0A151B3A0)
  (R)-pantothenate + ATP = (R)-4'-phosphopantothenate + ADP + H(+) [RHEA:16373]
Step 3 of 5: phosphopantothenoylcysteine decarboxylase (EC 4.1.1.36); phosphopantothenate--cysteine ligase (CTP) (EC 6.3.2.5). Genes: coaBC (CLTEP_03120, A0A151B7Q0)
  N-[(R)-4-phosphopantothenoyl]-L-cysteine + H(+) = (R)-4'-phosphopantetheine + CO2 [RHEA:16793]
  (R)-4'-phosphopantothenate + L-cysteine + CTP = N-[(R)-4-phosphopantothenoyl]-L-cysteine + CMP + diphosphate + H(+) [RHEA:19397]
Step 4 of 5: pantetheine-phosphate adenylyltransferase (EC 2.7.7.3). Genes: coaD (CLTEP_02950, A0A151B837)
  (R)-4'-phosphopantetheine + ATP + H(+) = 3'-dephospho-CoA + diphosphate [RHEA:19801]
Step 5 of 5: dephospho-CoA kinase (EC 2.7.1.24). Genes: coaE (CLTEP_20700, A0A151B2X9)
  3'-dephospho-CoA + ATP = ADP + CoA + H(+) [RHEA:18245]
